Organism: Thermoanaerobacter pseudethanolicus ATCC 33223. Proteins placed by automatic annotation (unreviewed entries).

Sub-pathway: GMP from XMP (L-Gln route)
Step 1 of 1: GMP synthase (glutamine-hydrolyzing) (EC 6.3.5.2). Genes: guaA (Teth39_1719, B0KBR1)
  XMP + L-glutamine + ATP + H2O = GMP + L-glutamate + AMP + diphosphate + 2 H(+) [RHEA:11680]

Pathway: GMP biosynthesis (purine metabolism) in Thermoanaerobacter pseudethanolicus ATCC 33223.
